Organism: Clostridium saccharoperbutylacetonicum N1-4(HMT). Proteins placed by automatic annotation (unreviewed entries).

Other members. Genes: efp (Cspa_c27320, M1MYK7)

Pathway: polypeptide chain elongation (protein biosynthesis) in Clostridium saccharoperbutylacetonicum N1-4(HMT).
